N-acetylneuraminate metabolism in Aegithalos caudatus

Class: Amino-sugar metabolism. Proteins placed by automatic annotation (unreviewed entries).

Member: N-acylneuraminate cytidylyltransferase (EC 2.7.7.43). Genes: Cmas (AEGCAU_R01924, A0A850XV62)
  an N-acylneuraminate + CTP = a CMP-N-acyl-beta-neuraminate + diphosphate [RHEA:11344]
